Glycosylphosphatidylinositol-anchor biosynthesis in Phialocephala subalpina

Class: Glycolipid biosynthesis. Proteins placed by automatic annotation (unreviewed entries).

Other members. Genes: PAC_00446 (A0A1L7WCS5), PAC_02978 (A0A1L7WK13), PAC_04671 (A0A1L7WPT7), PAC_04876 (A0A1L7WQF9), PAC_05567 (A0A1L7WSC3), PAC_05898 (A0A1L7WTB5), PAC_06035 (A0A1L7WTN9), PAC_06716 (A0A1L7WVM5), PAC_06977 (A0A1L7WWE2), PAC_07990 (A0A1L7WZA6), PAC_08852 (A0A1L7X1R4), PAC_08876 (A0A1L7X1T2), PAC_09312 (A0A1L7X309), PAC_12406 (A0A1L7XBV6), PAC_13464 (A0A1L7XF35), PAC_13904 (A0A1L7XGD0), PAC_16607 (A0A1L7XP53), PAC_18209 (A0A1L7XTE6), PAC_19539 (A0A1L7XXC4)
